Urea degradation in Paracoccus zhejiangensis

Class: Nitrogen metabolism. Proteins placed by automatic annotation (unreviewed entries).

Sub-pathway: CO(2) and NH(3) from urea (urease route)
Step 1 of 1: urease (EC 3.5.1.5). Genes: ureB (CX676_03715, A0A2H5EVP0), ureA (CX676_03725, A0A2H5EVR0), ureC (CX676_03710, A0A2H5EVR6)
  urea + 2 H2O + H(+) = hydrogencarbonate + 2 NH4(+) [RHEA:20557]
